Pathway: Carbon fixation in photosynthetic organisms - Halobacillus amylolyticus
KEGG pathway hamy00710
Organism: Halobacillus amylolyticus (Prokaryotes > Bacteria > Bacilli > Halobacillus)
The steps and any description are KEGG's general ones. This genome's genes are matched to them by orthology.
Class: Metabolism > Energy metabolism

[CAM (Crassulacean acid metabolism), dark (module M00168, complete in this genome)]
(1) Phosphoenolpyruvate + CO2 => Oxaloacetate. Orthophosphate + Oxaloacetate <=> H2O + Phosphoenolpyruvate + CO2 (R00345, EC 4.1.1.31). Catalysed by phosphoenolpyruvate carboxylase: ppc (MUO15_10140).
(2) Oxaloacetate => (S)-Malate. (S)-Malate + NAD+ <=> Oxaloacetate + NADH + H+ (R00342, EC 1.1.1.37). Catalysed by malate dehydrogenase: mdh (MUO15_20770).

[Reductive pentose phosphate cycle (Calvin cycle) (module M00165, partly present)]
(1) CO2 + D-Ribulose 1,5-bisphosphate => 3-Phospho-D-glycerate. Reaction R00024. No gene is listed for this step.
(2) 3-Phospho-D-glycerate => 3-Phospho-D-glyceroyl phosphate. ATP + 3-Phospho-D-glycerate <=> ADP + 3-Phospho-D-glyceroyl phosphate (R01512, EC 2.7.2.3). Catalysed by phosphoglycerate kinase: MUO15_19565.
(3) 3-Phospho-D-glyceroyl phosphate => D-Glyceraldehyde 3-phosphate. D-Glyceraldehyde 3-phosphate + Orthophosphate + NAD+ <=> 3-Phospho-D-glyceroyl phosphate + NADH + H+ (R01061, EC 1.2.1.12, 1.2.1.59). Catalysed by glyceraldehyde 3-phosphate dehydrogenase (phosphorylating): gap (MUO15_19560); glyceraldehyde-3-phosphate dehydrogenase (NAD(P)+) (phosphorylating): MUO15_20810. Alternatively: D-Glyceraldehyde 3-phosphate + Orthophosphate + NADP+ <=> 3-Phospho-D-glyceroyl phosphate + NADPH + H+ (R01063, EC 1.2.1.59). Catalysed by glyceraldehyde-3-phosphate dehydrogenase (NAD(P)+) (phosphorylating): MUO15_20810.
(4) D-Glyceraldehyde 3-phosphate <=> Glycerone phosphate (R01015, EC 5.3.1.1). Catalysed by triosephosphate isomerase (TIM): tpiA (MUO15_19570).
(5) D-Glyceraldehyde 3-phosphate + Glycerone phosphate => D-Fructose 1,6-bisphosphate. D-Fructose 1,6-bisphosphate <=> Glycerone phosphate + D-Glyceraldehyde 3-phosphate (R01068, EC 4.1.2.13). Catalysed by fructose-bisphosphate aldolase, class I: MUO15_10985; fructose-bisphosphate aldolase, class II: fba (MUO15_16780).
(6) D-Fructose 1,6-bisphosphate => D-Fructose 6-phosphate. D-Fructose 1,6-bisphosphate + H2O <=> D-Fructose 6-phosphate + Orthophosphate (R00762, EC 3.1.3.11). Catalysed by fructose-1,6-bisphosphatase II: glpX (MUO15_16800), glpX (MUO15_20030).
(7) D-Fructose 6-phosphate + D-Glyceraldehyde 3-phosphate <=> D-Erythrose 4-phosphate + D-Xylulose 5-phosphate (R01067, EC 2.2.1.1). Catalysed by transketolase: tkt (MUO15_03570).
(8) D-Erythrose 4-phosphate + Glycerone phosphate => Sedoheptulose 1,7-bisphosphate. Sedoheptulose 1,7-bisphosphate <=> Glycerone phosphate + D-Erythrose 4-phosphate (R01829, EC 4.1.2.13). Catalysed by fructose-bisphosphate aldolase, class I: MUO15_10985; fructose-bisphosphate aldolase, class II: fba.
(9) From the product of step 7: D-Erythrose 4-phosphate + D-Fructose 6-phosphate => Sedoheptulose 7-phosphate + D-Glyceraldehyde 3-phosphate. Sedoheptulose 7-phosphate + D-Glyceraldehyde 3-phosphate <=> D-Erythrose 4-phosphate + D-Fructose 6-phosphate (R08575, EC 2.2.1.2). Catalysed by transaldolase: fsa (MUO15_16785).
(10) From the product of step 8: Sedoheptulose 1,7-bisphosphate => Sedoheptulose 7-phosphate. Reaction R01845. No gene is listed for this step.
(11) Sedoheptulose 7-phosphate + D-Glyceraldehyde 3-phosphate <=> D-Ribose 5-phosphate + D-Xylulose 5-phosphate (R01641, EC 2.2.1.1). Catalysed by transketolase: tkt.
(12) D-Ribose 5-phosphate <=> D-Ribulose 5-phosphate (R01056, EC 5.3.1.6). Catalysed by ribose 5-phosphate isomerase A: rpiA (MUO15_16040); ribose 5-phosphate isomerase B: rpiB (MUO15_16865).
(13) From the product of step 11: D-Xylulose 5-phosphate => D-Ribulose 5-phosphate. D-Ribulose 5-phosphate <=> D-Xylulose 5-phosphate (R01529, EC 5.1.3.1). Catalysed by ribulose-phosphate 3-epimerase: rpe (MUO15_04455).
(14) D-Ribulose 5-phosphate => D-Ribulose 1,5-bisphosphate. Reaction R01523. No gene is listed for this step.

[Further reactions]
  Pyruvate => Phosphoenolpyruvate. ATP + Pyruvate + Orthophosphate <=> AMP + Phosphoenolpyruvate + Diphosphate (R00206, EC 2.7.9.1). Catalysed by pyruvate, orthophosphate dikinase: ppdK (MUO15_17680).

[Modules complete in this genome]
  CAM (Crassulacean acid metabolism), dark (M00168)
